Organism: Zea mays Ky21
Source: MaizeGDB_E2P2_Ky21 E2P2 pathway table (computationally predicted pathway/genome database)

Reactions in order:
1. L-glutamate + H2O + NAD+ => 2-oxoglutarate + ammonium + NADH + H+ (EC 1.4.1.2)
   enzyme: glutamate dehydrogenase, encoded by Zm00031ab063100

Genes (1): Zm00031ab063100

The pathway described above is: L-glutamate degradation I

Identifier: GLUTAMATE-DEG1-PWY
Synonyms: GDH shunt
Pathway class: L-glutamate Degradation
Evidence in the reference record: computational

Summary (from the reference record of this pathway):
Plants have evolved to capture available carbon and nitrogen and to maintain the balance of the two to meet different needs of cells for carbon and nitrogen compounds. The ammonia assimilation cycle, involving glutamine synthetase and glutamate synthase, and the glutamate dehydrogenase shunt (GDH shunt) play important roles in the maintenance of carbon and nitrogen balance. The former stores extra nitrogen in the form of glutamate, the latter returns carbons in the amino acid back to carbon metabolism. Under severe carbon shortage conditions, glutamate is converted to 2-oxoglutarate via the GDH shunt. 2-oxoglutarate then enters the TCA cycle and carbon metabolism. Plants lacking the capability of operating the GDH shunt, such as the glutamate dehydrogenase null mutants, have inhibited growth, especially under stress when carbon metabolism is in intense demand[PMID 8643469]. The GDH shunt is also thought to provide a means in maintaining the internal glutamate concentration which was shown remarkably constant in Arabidopsis leaves. The only enzyme involved in the GDH shunt, glutamate dehydrogenase, is NADH-dependent and is located in the mitochondria.
